L-methionine biosynthesis via salvage pathway in Pseudozyma hubeiensis SY62

Class: Amino-acid biosynthesis. Proteins placed by automatic annotation (unreviewed entries).

Sub-pathway: S-methyl-5-thio-alpha-D-ribose 1-phosphate from S-methyl-5'-thioadenosine (phosphorylase route)
Step 1 of 1: S-methyl-5'-thioadenosine phosphorylase (EC 2.4.2.28). Genes: PHSY_006911 (R9PMI7)
  S-methyl-5'-thioadenosine + phosphate = 5-(methylsulfanyl)-alpha-D-ribose 1-phosphate + adenine [RHEA:11852]
